Membrane bioenergetics in Lactobacillus koreensis 26 25
Subsystem of EMBL GEMs Lactobacillus koreensis 26 25, a genome-scale metabolic model of Lactobacillus koreensis 26 25. It holds 3 reactions and 4 genes.
The model file names no subsystems; reactions are grouped by the subsystem or pathway that their identifiers have in BiGG, VMH, KEGG or MetaCyc, so a group may be only a fragment of its pathway.

1. FMN reductase  NADPH dependent (FMNRy)
   FMN + H+ + NADPH → NADP+ + Flavin mononucleotide reduced  (cytosol)
   Genes: WP_048733919.1

2. Menaquinol oxidase  71 protons (CYTB_B2)
   2 H+ [cytosol] + 0.5 O2 [cytosol] + Menaquinol 7 [cytosol] → H2O [cytosol] + 2 H+ [extracellular space] + Menaquinone 7 [cytosol]
   Genes: WP_048735655.1 and WP_048735656.1

3. NADH dehydrogenase  Menaquinone 7  no proton (NADH4)
   H+ + NADH + Menaquinone 7 → NAD+ + Menaquinol 7  (cytosol)
   Genes: WP_048734577.1